One subsystem of Path2Models BMID000000142025, a genome-scale metabolic model of Collimonas fungivorans (strain Ter331): 14 reactions and 22 genes.
The model assigns no subsystems; reactions are grouped by the KEGG pathway of their KEGG reaction, so a group may be only a fragment of its pathway. Arrows are two-way because the pipeline did not curate directions.

- acetate + L-cysteine zwitterion ⇌ O-acetyl-L-serine zwitterion + hydrogen sulfide in the intracellular. O3-acetyl-L-serine:hydrogen-sulfide 2-amino-2-carboxyethyltransferase (EC 2.5.1.47, 2.5.1.49, 2.5.1.65, 4.2.99.8), encoded by CFU_3741 or MetaCyc_GJNH_3772_MONOMER.
- CoA + O-acetyl-L-serine zwitterion ⇌ acetyl-CoA(4-) + L-serine in the intracellular. acetyl-CoA:L-serine O-acetyltransferase (EC 2.3.1.30), encoded by CFU_2026 or CFU_2345 or MetaCyc_GJNH_2038_MONOMER or MetaCyc_GJNH_2356_MONOMER.
- 3 H2O + 3 NADP(+) + hydrogen sulfide ⇌ 3 H(+) + 3 NADPH + HSO(3)(-) in the intracellular. hydrogen-sulfide:NADP+ oxidoreductase (EC 1.8.1.2, 1.8.2.2), encoded by CFU_3507 or MetaCyc_GJNH_3536_MONOMER.
- CO(2) + ammonioacetaldehyde + succinate(2-) + HSO(3)(-) ⇌ 2-oxoglutarate + taurine + dioxygen in the intracellular. Taurine, 2-oxoglutarate:O2 oxidoreductase (sulfite-forming) (EC 1.14.11.17), encoded by CFU_2056 or MetaCyc_GJNH_2068_MONOMER.
- 2 H(+) + H2O + aldehyde + flavin mononucleotide + HSO(3)(-) ⇌ FMNH2 + dioxygen + an alkanesulfonate in the intracellular. alkanesulfonate, reduced-FMN:oxygen oxidoreductase (EC 1.14.14.5), encoded by MetaCyc_GJNH_3051_MONOMER.
- H2O + dioxygen + HSO(3)(-) ⇌ H(+) + hydrogen peroxide + sulfate in the intracellular. Sulfite:oxygen oxidoreductase (EC 1.8.3.1), encoded by MetaCyc_GJNH_443_MONOMER.
- H(+) + ATP + sulfate ⇌ diphosphate(3-) + adenosine 5'-phosphosulfate in the intracellular. ATP:sulfate adenylyltransferase (EC 2.7.7.4), encoded by CFU_3510 or CFU_3511 or MetaCyc_GJNH_822_MONOMER or MetaCyc_GJNH_3539_MONOMER or MetaCyc_GJNH_3540_MONOMER.
- H(+) + sulfate + ADP ⇌ adenosine 5'-phosphosulfate + phosphate in the intracellular. ADP:sulfate adenylyltransferase (EC 2.7.7.5), encoded by CFU_3510 or CFU_3511.
- H2O + adenosine 5'-phosphosulfate ⇌ 2 H(+) + AMP + sulfate in the intracellular. Adenylylsulfate sulfohydrolase (EC 3.6.2.1), encoded by CFU_3510 or CFU_3511.
- H(+) + 3'-phosphoadenosine-5'-phosphosulfate + ADP ⇌ adenosine 5'-phosphosulfate + ATP in the intracellular. ATP:adenylylsulfate 3'-phosphotransferase (EC 2.7.1.25), encoded by MetaCyc_GJNH_3540_MONOMER.
- H(+) + thioredoxin disulfide + adenosine 3',5'-bisphosphate + HSO(3)(-) ⇌ thioredoxin + 3'-phosphoadenosine-5'-phosphosulfate in the intracellular. adenosine 3',5'-bisphosphate,sulfite:oxidized-thioredoxin oxidoreductase (3'-phosphoadenosine-5'-phosphosulfate -forming) (EC 1.8.4.8), encoded by CFU_3509 or MetaCyc_GJNH_3538_MONOMER.
- 8 H(+) + 3 reduced ferredoxin + HSO(3)(-) ⇌ 3 oxidized ferredoxin + 3 H2O + hydrogen sulfide in the intracellular. Hydrogen-sulfide:ferredoxin oxidoreductase (EC 1.8.7.1), encoded by CFU_3507.
- 3 H2O + hydrogen sulfide + an oxidized electron acceptor ⇌ 6 H(+) + AH2 + HSO(3)(-) in the intracellular. hydrogen-sulfide:acceptor oxidoreductase (EC 1.8.99.1), encoded by CFU_3507.
- H(+) + hydrogen cyanide + trioxidosulfanidosulfate(1-) ⇌ H(+) + isothiocyanic acid + HSO(3)(-) in the intracellular. thiosulfate:cyanide sulfurtranserase (EC 2.8.1.1), encoded by MetaCyc_GJNH_735_MONOMER or MetaCyc_GJNH_843_MONOMER or MetaCyc_GJNH_2080_MONOMER.

Subsystem: Sulfur metabolism